S-adenosyl-L-methionine biosynthesis in Tetraodon nigroviridis

Class: Amino-acid biosynthesis. Proteins placed by automatic annotation (unreviewed entries).

Sub-pathway: S-adenosyl-L-methionine from L-methionine
Step 1 of 1: methionine adenosyltransferase (EC 2.5.1.6). Genes: ENSTNIG00000008664.1 (H3CTC8), ENSTNIG00000011850.1 (H3D2R7), ENSTNIG00000013501.1 (H3D7K5), ENSTNIG00000015840.1 (H3DEI2), ENSTNIG00000009111.1 (Q4SJ84)
  L-methionine + ATP + H2O = S-adenosyl-L-methionine + phosphate + diphosphate [RHEA:21080]

Not placed at a step:
Other members. Genes: ENSTNIG00000007657.1 (H3BYP2)
